Carbohydrate metabolism > starch metabolism > degradation
Helianthus annuus, MapMan bin assignment (PLAZA 5.0)

Identifier: 3.2.3
Parent bin: Carbohydrate metabolism > starch metabolism
Child terms with annotated genes: Carbohydrate metabolism > starch metabolism > degradation > phosphorylation (9); Carbohydrate metabolism > starch metabolism > degradation > dephosphorylation (3); Carbohydrate metabolism > starch metabolism > degradation > hydrolysis and phosphorolysis (17); Carbohydrate metabolism > starch metabolism > degradation > sugar translocation (3); Carbohydrate metabolism > starch metabolism > degradation > maltose metabolism (3)

Carbohydrate metabolism > starch metabolism > degradation > phosphorylation (9):
HanXRQChr15g0492731 HanXRQChr12g0371851 HanXRQChr09g0264681 HanXRQChr05g0146811 HanXRQChr14g0428261 HanXRQChr01g0021711 HanXRQChr12g0384161 HanXRQChr10g0277751 HanXRQChr03g0093361

Carbohydrate metabolism > starch metabolism > degradation > dephosphorylation (3):
HanXRQChr09g0247401 HanXRQChr14g0450321 HanXRQChr14g0456211

Carbohydrate metabolism > starch metabolism > degradation > hydrolysis and phosphorolysis (17):
HanXRQChr01g0022561, HanXRQChr02g0059361, HanXRQChr03g0080071, HanXRQChr04g0121071, HanXRQChr05g0150881, HanXRQChr05g0150891, HanXRQChr05g0159871, HanXRQChr07g0191921, HanXRQChr08g0215691, HanXRQChr09g0248901, HanXRQChr12g0362961, HanXRQChr14g0449961, HanXRQChr14g0455751, HanXRQChr15g0484401, HanXRQChr17g0535671, HanXRQChr17g0546671, HanXRQChr17g0563781

Carbohydrate metabolism > starch metabolism > degradation > sugar translocation (3):
- HanXRQChr14g0438481
- HanXRQChr05g0139001
- HanXRQChr07g0194541

Carbohydrate metabolism > starch metabolism > degradation > maltose metabolism (3):
- HanXRQChr04g0117131
- HanXRQChr05g0135521
- HanXRQChr06g0177301
